MapMan bin: Protein homeostasis > ubiquitin-proteasome system > 26S proteasome
Species: Spirodela polyrhiza
Database: MapMan bin assignment (PLAZA 5.0)
Identifier: 19.2.5
Parent bin: Protein homeostasis > ubiquitin-proteasome system
Child terms with annotated genes: Protein homeostasis > ubiquitin-proteasome system > 26S proteasome > 20S core particle (16); Protein homeostasis > ubiquitin-proteasome system > 26S proteasome > 19S regulatory particle (23); Protein homeostasis > ubiquitin-proteasome system > 26S proteasome > regulation (1)

Protein homeostasis > ubiquitin-proteasome system > 26S proteasome > 20S core particle (16):
Spipo8G0071600, Spipo24G0027500, Spipo16G0019400, Spipo27G0006300, Spipo12G0043700, Spipo0G0178200, Spipo9G0055000, Spipo9G0001200, Spipo20G0006700, Spipo22G0042800, Spipo5G0000800, Spipo10G0000300, Spipo32G0003500, Spipo11G0050100, Spipo4G0009300, Spipo0G0030500

Protein homeostasis > ubiquitin-proteasome system > 26S proteasome > 19S regulatory particle (23):
Spipo14G0001600, Spipo17G0029500, Spipo27G0006000, Spipo16G0056800, Spipo10G0001700, Spipo5G0057300, Spipo18G0025000, Spipo12G0064100, Spipo5G0068700, Spipo5G0067300, Spipo12G0062900, Spipo6G0014400, Spipo23G0010700, Spipo2G0020000, Spipo15G0006700, Spipo1G0069600, Spipo0G0036500, Spipo11G0027000, Spipo9G0002100, Spipo10G0011200, Spipo1G0066700, Spipo13G0027400, Spipo11G0065000

Protein homeostasis > ubiquitin-proteasome system > 26S proteasome > regulation (1):
- Spipo7G0009100
